LPS core biosynthesis in Pseudoalteromonas rubra

Class: Bacterial outer membrane biogenesis. Proteins placed by automatic annotation (unreviewed entries).

Member: lipid IVA 3-deoxy-D-manno-octulosonic acid transferase (EC 2.4.99.12). Genes: TW77_00595 (A0A0F4R1Q4)
  lipid IVA (E. coli) + CMP-3-deoxy-beta-D-manno-octulosonate = alpha-Kdo-(2->6)-lipid IVA (E. coli) + CMP + H(+) [RHEA:28066]
Member: 3-deoxy-D-manno-octulosonic acid kinase (EC 2.7.1.166). Genes: kdkA (TW77_00575, A0A0F4R0L6)
  an alpha-Kdo-(2->6)-lipid IVA + ATP = a 4-O-phospho-alpha-Kdo-(2->6)-lipid IVA + ADP + H(+) [RHEA:74271]
